Gut microbiome atlas model msp_0998: Lysine biosynthesis
Organism: unclassified Candidatus Gastranaerophilales (metagenomic species pangenome msp_0998)
13 reactions.
The model file names no subsystems; reactions are grouped by the subsystem or pathway that their identifiers have in BiGG, VMH, KEGG or MetaCyc, so a group may be only a fragment of its pathway.

- H2O + Acetyl-CoA + 2-Oxoglutarate -> CoA + H+ + Homocitrate in the cytosol. 2-Hydroxybutane-1,2,4-tricarboxylate 2-oxoglutarate-lyase (EC 2.3.3.14, 4.1.3.21), no gene assigned.
- H2O + N-acetyl-LL-2,6-diaminopimelate -> Acetate + LL-2,6-Diaminopimelate in the cytosol. N6-Acetyl-LL-2,6-diaminoheptanedioate amidohydrolase (EC 3.5.1.47), no gene assigned.
- LL-2,6-Diaminopimelate <-> meso-2,6-Diaminopimelate in the cytosol. LL-2,6-Diaminoheptanedioate 2-epimerase (EC 5.1.1.7), no gene assigned.
- H+ + meso-2,6-Diaminopimelate -> CO2 + L-Lysine in the cytosol. meso-2,6-Diaminoheptanedioate carboxy-lyase (EC 4.1.1.20), no gene assigned.
- NADH + 2-Oxoglutarate + L-Lysine + H+ -> H2O + NAD + Saccharopine in the cytosol. N6-(L-1,3-Dicarboxypropyl)-L-lysine:NAD+ oxidoreductase (EC 1.5.1.7), no gene assigned.
- ATP + meso-2,6-Diaminopimelate + UDP-N-acetylmuramoyl-L-alanyl-D-glutamate -> ADP + Phosphate + H+ + UDP-N-acetylmuramoyl-L-alanyl-D-gamma-glutamyl-meso-2-6-diaminopimelate in the cytosol. UDP-N-acetylmuramoyl-L-alanyl-D-glutamate:meso-2,6- (EC 6.3.2.13), no gene assigned.
- ATP + Ala-Ala + UDP-N-acetylmuramoyl-L-alanyl-D-gamma-glutamyl-meso-2-6-diaminopimelate -> ADP + Phosphate + H+ + UDP-N-acetylmuramoyl-L-alanyl-D-glutamyl-6-carboxy-L-lysyl-D-alanyl- D-alanine in the cytosol. UDP-N-acetylmuramoyl-L-alanyl-D-glutamyl-meso-2,6- (EC 6.3.2.10, 6.3.2.15), no gene assigned.
- 2-Oxoglutarate + LL-2,6-Diaminopimelate -> H2O + L-Glutamate + H+ + tetrahydrodipicolinate in the cytosol. LL-2,6-diaminoheptanedioate:2-oxoglutarate aminotransferase (EC 2.6.1.83), no gene assigned.
- 2-Oxoglutarate + N-acetyl-LL-2,6-diaminopimelate <-> L-Glutamate + L-2-Acetamido-6-oxopimelate in the cytosol. Acetyl-L,L-diaminopimelate aminotransferase (EC 2.6.1.-), no gene assigned.
- 2-Oxoglutarate + N-Succinyl-L-2,6-diaminopimelate <-> L-Glutamate + N-Succinyl-L-2-amino-6-oxopimelate in the cytosol. N-Succinyl-L-2,6-diaminoheptanedioate:2-ocoglytarate (EC 2.6.1.17), no gene assigned.
- H2O + Acetyl-CoA + tetrahydrodipicolinate <-> CoA + L-2-Acetamido-6-oxopimelate in the cytosol. Acetyl-CoA:L-2,3,4,5-tetrahydrodipicolinate N2-acetyltransferase (EC 2.3.1.89), no gene assigned.
- NAD + tetrahydrodipicolinate <-> NADH + H+ + Dihydrodipicolinate in the cytosol. 2,3,4,5-Tetrahydrodipicolinate:NAD+ oxidoreductase (EC 1.3.1.26), no gene assigned.
- NADP + tetrahydrodipicolinate <-> NADPH + H+ + Dihydrodipicolinate in the cytosol. 2,3,4,5-Tetrahydrodipicolinate:NADP+ oxidoreductase (EC 1.3.1.26), no gene assigned.